Phospholipid metabolism in Anaerotruncus colihominis

Class: Lipid metabolism. Proteins placed by automatic annotation (unreviewed entries).

Member: acyl phosphate:glycerol-3-phosphate acyltransferase (EC 2.3.1.275). Genes: plsY (B5F11_15985, A0A1Y4MGR2), plsY (B5F11_01985, A0A1Y4MQ85), plsY (D0435_09840, A0A845QIG3)
  an acyl phosphate + sn-glycerol 3-phosphate = a 1-acyl-sn-glycero-3-phosphate + phosphate [RHEA:34075]
Member: phosphate acyltransferase (EC 2.3.1.274). Genes: plsX (B5F11_06595, A0A174QR09), plsX (D0435_09865, A0A845QMN5)
  a fatty acyl-[ACP] + phosphate = an acyl phosphate + holo-[ACP] [RHEA:42292]
